Coenzyme metabolism > tetrapyrrol biosynthesis > heme biosynthesis and modification > ferrochelatase
Spirodela polyrhiza, MapMan bin assignment (PLAZA 5.0)

Identifier: 7.12.5.1
Parent bin: Coenzyme metabolism > tetrapyrrol biosynthesis > heme biosynthesis and modification

Genes assigned to this bin (2):
- Spipo9G0038500
- Spipo4G0076800
